5-phospho-alpha-D-ribose 1-diphosphate biosynthesis in Marinobacter manganoxydans MnI7-9

Class: Metabolic intermediate biosynthesis. Proteins placed by automatic annotation (unreviewed entries).

Sub-pathway: 5-phospho-alpha-D-ribose 1-diphosphate from D-ribose 5-phosphate (route I)
Step 1 of 1: ribose-phosphate diphosphokinase (EC 2.7.6.1). Genes: prs (KYE_18618, G6YXQ3)
  D-ribose 5-phosphate + ATP = 5-phospho-alpha-D-ribose 1-diphosphate + AMP + H(+) [RHEA:15609]
